Organism: Beta vulgaris
Source: MapMan bin assignment (PLAZA 5.0)

Genes assigned to this bin (1):
- EL10Ac5g11704

MapMan bin: Vesicle trafficking > exocytic trafficking > Exocyst complex > component SEC3
Identifier: 22.5.1.2
Parent bin: Vesicle trafficking > exocytic trafficking > Exocyst complex
